Organism: Sulfitobacter marinus. Proteins placed by automatic annotation (unreviewed entries).

Sub-pathway: L-ornithine and urea from L-arginine
Step 1 of 1: arginase (EC 3.5.3.1). Genes: SAMN04488040_0699 (A0A1I6QFE8)
  L-arginine + H2O = urea + L-ornithine [RHEA:20569]

Pathway: urea cycle (nitrogen metabolism) in Sulfitobacter marinus.
